Clusters of the STRING functional association network
Organism: Pseudozyma hubeiensis SY62

Dehydratase family, and Leucine biosynthetic process: PHSY_002276, PHSY_001761, PHSY_005153, PHSY_005782, PHSY_005917
Isoleucine metabolic process, and Isopropylmalate dehydrogenase: PHSY_002898, PHSY_000402, PHSY_004590, PHSY_005865, PHSY_003306
Sulfur amino acid metabolic process, and Amino acid kinase activity: PHSY_000404, PHSY_000958, PHSY_001009, PHSY_001039, PHSY_001087, PHSY_001833, PHSY_002039, PHSY_002365, PHSY_002380, PHSY_002919, PHSY_003389, PHSY_003569, PHSY_003748, PHSY_004603, PHSY_004640, PHSY_005321, PHSY_005675, PHSY_005730, PHSY_005810, PHSY_002980, PHSY_006604, PHSY_003835, PHSY_007351, PHSY_004910, PHSY_006567
Sulfur amino acid metabolic process: PHSY_000404, PHSY_000958, PHSY_001009, PHSY_001039, PHSY_001833, PHSY_002039, PHSY_002365, PHSY_002919, PHSY_003389, PHSY_003748, PHSY_004640, PHSY_005321, PHSY_005730, PHSY_005810, PHSY_006604, PHSY_007351, PHSY_004910
Methionine metabolic process: PHSY_000404, PHSY_001833, PHSY_002365, PHSY_003389, PHSY_003748, PHSY_005810, PHSY_006604
Cysteine synthase activity, and Cys/Met metabolism, pyridoxal phosphate-dependent enzyme: PHSY_002039, PHSY_002919, PHSY_004640, PHSY_005730, PHSY_007351
Threonine biosynthetic process: PHSY_002380, PHSY_003569, PHSY_005675, PHSY_003835, PHSY_006567
Histidine metabolic process, and Inositol monophosphatase-like: PHSY_001003, PHSY_001258, PHSY_001793, PHSY_002663, PHSY_002961, PHSY_003884, PHSY_000849, PHSY_004726, PHSY_004734, PHSY_006469, PHSY_003599, PHSY_007255, PHSY_006692
Histidine metabolic process: PHSY_001793, PHSY_002663, PHSY_000849, PHSY_004726, PHSY_003599, PHSY_007255
Mixed, incl. Glutamine family amino acid metabolic process, and Glutathione synthesis and recycling: PHSY_000075, PHSY_000286, PHSY_000292, PHSY_000457, PHSY_000620, PHSY_000630, PHSY_000840, PHSY_000841, PHSY_000894, PHSY_001101, PHSY_001196, PHSY_001368, PHSY_001409, PHSY_001560, PHSY_001830, PHSY_002048, PHSY_001948, PHSY_002111, PHSY_002224, PHSY_002230, PHSY_002797, PHSY_003164, PHSY_003520, PHSY_003849, PHSY_004226, PHSY_004224, PHSY_000950, PHSY_004382, PHSY_004326, PHSY_001335, PHSY_001340, PHSY_004586, PHSY_004858, PHSY_004809, PHSY_004867, PHSY_004929, PHSY_001736, PHSY_005070, PHSY_005310, PHSY_005707, PHSY_002503, PHSY_005884, PHSY_005887, PHSY_006030, PHSY_006068, PHSY_006429, PHSY_006726, PHSY_006882, PHSY_007170, PHSY_007291, PHSY_007431, PHSY_004775, PHSY_004820, PHSY_006370, PHSY_006460, PHSY_006855, PHSY_006986
Glutamine family amino acid metabolic process, and Saccharopine dehydrogenase activity: PHSY_000286, PHSY_000620, PHSY_000840, PHSY_000841, PHSY_001101, PHSY_001196, PHSY_001368, PHSY_001409, PHSY_001560, PHSY_001830, PHSY_001948, PHSY_002224, PHSY_002230, PHSY_002797, PHSY_003164, PHSY_003520, PHSY_003849, PHSY_004224, PHSY_000950, PHSY_004382, PHSY_001335, PHSY_001340, PHSY_004586, PHSY_004858, PHSY_004809, PHSY_004867, PHSY_004929, PHSY_001736, PHSY_005707, PHSY_002503, PHSY_005884, PHSY_005887, PHSY_006068, PHSY_006429, PHSY_006726, PHSY_006882, PHSY_007431, PHSY_004775, PHSY_004820, PHSY_006986
Glutamine family amino acid metabolic process, and Peptidase M20: PHSY_000286, PHSY_000620, PHSY_000840, PHSY_000841, PHSY_001101, PHSY_001196, PHSY_001368, PHSY_001560, PHSY_001830, PHSY_001948, PHSY_002230, PHSY_002797, PHSY_003164, PHSY_003520, PHSY_004224, PHSY_000950, PHSY_004382, PHSY_001335, PHSY_001340, PHSY_004586, PHSY_004858, PHSY_004809, PHSY_004929, PHSY_001736, PHSY_005707, PHSY_002503, PHSY_005884, PHSY_005887, PHSY_006068, PHSY_006429, PHSY_006882, PHSY_004775, PHSY_004820, PHSY_006986
Alanine, aspartate and glutamate metabolism, and Proline metabolic process: PHSY_000620, PHSY_000840, PHSY_000841, PHSY_001196, PHSY_001368, PHSY_001560, PHSY_001830, PHSY_001948, PHSY_003164, PHSY_000950, PHSY_004382, PHSY_001335, PHSY_001340, PHSY_004586, PHSY_004858, PHSY_001736, PHSY_005887, PHSY_006429, PHSY_006882, PHSY_004775, PHSY_004820
Glutamate and glutamine metabolism, and Glutamate metabolic process: PHSY_000840, PHSY_000841, PHSY_001368, PHSY_001560, PHSY_001830, PHSY_001948, PHSY_000950, PHSY_004382, PHSY_001335, PHSY_001340, PHSY_004586, PHSY_001736, PHSY_006429, PHSY_006882, PHSY_004775, PHSY_004820
Mixed, incl. Oxidoreductase activity, acting on the CH-NH2 group of donors, NAD or NADP as acceptor, and Glutamine synthetase, catalytic domain: PHSY_000840, PHSY_000841, PHSY_001368, PHSY_001830, PHSY_001948, PHSY_000950, PHSY_001335, PHSY_001340, PHSY_001736, PHSY_004775, PHSY_004820
Oxidoreductase activity, acting on the CH-NH2 group of donors, NAD or NADP as acceptor, and FAD-NAD(P)-binding: PHSY_000840, PHSY_000841, PHSY_000950, PHSY_001335, PHSY_001736, PHSY_004820
Proline metabolic process: PHSY_001560, PHSY_004382, PHSY_004586, PHSY_006429, PHSY_006882
Ornithine metabolic process, and NAT, N-acetyltransferase, of N-acetylglutamate synthase: PHSY_001101, PHSY_002230, PHSY_002797, PHSY_003520, PHSY_004809, PHSY_004929, PHSY_005707, PHSY_002503, PHSY_005884, PHSY_006068, PHSY_006986
Arginine biosynthetic process: PHSY_001101, PHSY_002230, PHSY_004929, PHSY_002503, PHSY_005884, PHSY_006068
Mixed, incl. Saccharopine dehydrogenase activity, and Spermidine metabolic process: PHSY_001409, PHSY_002224, PHSY_003849, PHSY_004867, PHSY_006726, PHSY_007431
Glutathione synthesis and recycling, and Peptidase family M1 domain: PHSY_000075, PHSY_000292, PHSY_000457, PHSY_000630, PHSY_000894, PHSY_002048, PHSY_002111, PHSY_004226, PHSY_004326, PHSY_005070, PHSY_005310, PHSY_006030, PHSY_007170, PHSY_007291, PHSY_006370, PHSY_006460, PHSY_006855
Glutathione synthesis and recycling, and Peptidase family M1 domain: PHSY_000630, PHSY_002048, PHSY_002111, PHSY_004326, PHSY_005070, PHSY_005310, PHSY_006030, PHSY_007170, PHSY_007291, PHSY_006370, PHSY_006855
Gamma-glutamyltranspeptidase, and Macro domain-like: PHSY_000630, PHSY_002048, PHSY_002111, PHSY_005310, PHSY_006370, PHSY_006855
Citrate cycle (TCA cycle), and PDK/BCKDK protein kinase: PHSY_000233, PHSY_000231, PHSY_000359, PHSY_000835, PHSY_000846, PHSY_001073, PHSY_000972, PHSY_001500, PHSY_001875, PHSY_001880, PHSY_001858, PHSY_002227, PHSY_002883, PHSY_002897, PHSY_003102, PHSY_003055, PHSY_003060, PHSY_003327, PHSY_003542, PHSY_003485, PHSY_003630, PHSY_003876, PHSY_003812, PHSY_004039, PHSY_004173, PHSY_004366, PHSY_004542, PHSY_004500, PHSY_004501, PHSY_004665, PHSY_004706, PHSY_004819, PHSY_005561, PHSY_002423, PHSY_005828, PHSY_005972, PHSY_006156, PHSY_003221, PHSY_006940, PHSY_006938, PHSY_003840, PHSY_007165, PHSY_003930, PHSY_007286, PHSY_007280, PHSY_004860, PHSY_005056, PHSY_005684, PHSY_006069
Tricarboxylic acid cycle, and Succinate-semialdehyde dehydrogenase (NAD+) activity: PHSY_000233, PHSY_000231, PHSY_000359, PHSY_000835, PHSY_001073, PHSY_001500, PHSY_001880, PHSY_002883, PHSY_002897, PHSY_003102, PHSY_003055, PHSY_003060, PHSY_003327, PHSY_003542, PHSY_003485, PHSY_003630, PHSY_003876, PHSY_003812, PHSY_004039, PHSY_004173, PHSY_004366, PHSY_004500, PHSY_004501, PHSY_004665, PHSY_004819, PHSY_002423, PHSY_005828, PHSY_005972, PHSY_006940, PHSY_007165, PHSY_003930, PHSY_007286, PHSY_004860, PHSY_005056, PHSY_005684, PHSY_006069
Tricarboxylic acid cycle, and Aspartate metabolic process: PHSY_000233, PHSY_000231, PHSY_000359, PHSY_000835, PHSY_001500, PHSY_001880, PHSY_003102, PHSY_003060, PHSY_003327, PHSY_003542, PHSY_003485, PHSY_003630, PHSY_003876, PHSY_003812, PHSY_004039, PHSY_004173, PHSY_004366, PHSY_004500, PHSY_004501, PHSY_004665, PHSY_002423, PHSY_006940, PHSY_007165, PHSY_003930, PHSY_007286, PHSY_004860, PHSY_005056
Tricarboxylic acid cycle: PHSY_000233, PHSY_000231, PHSY_000359, PHSY_000835, PHSY_001500, PHSY_003102, PHSY_003485, PHSY_003630, PHSY_003876, PHSY_003812, PHSY_004039, PHSY_004173, PHSY_004366, PHSY_004665, PHSY_007165, PHSY_007286
Tricarboxylic acid cycle enzyme complex, and Fumarate reductase complex: PHSY_000233, PHSY_000231, PHSY_000835, PHSY_001500, PHSY_003102, PHSY_003630, PHSY_003876, PHSY_004039, PHSY_004665, PHSY_007165, PHSY_007286
Fumarate reductase complex: PHSY_000835, PHSY_001500, PHSY_004665, PHSY_007165, PHSY_007286
Mixed, incl. Tricarboxylic acid cycle, and Citrate synthase: PHSY_001880, PHSY_003060, PHSY_003327, PHSY_003542, PHSY_004500, PHSY_004501, PHSY_002423, PHSY_006940, PHSY_003930, PHSY_004860, PHSY_005056
Isocitrate metabolic process, and Citrate synthase: PHSY_001880, PHSY_004500, PHSY_004501, PHSY_003930, PHSY_004860, PHSY_005056
Aspartate metabolic process, and Malate dehydrogenase, type 1: PHSY_003060, PHSY_003327, PHSY_003542, PHSY_002423, PHSY_006940
Lysine biosynthetic process, and Aconitase, domain 2: PHSY_001073, PHSY_003055, PHSY_005828, PHSY_005972, PHSY_006069
Pyruvate dehydrogenase complex, and Dihydrolipoyl dehydrogenase complex: PHSY_000846, PHSY_000972, PHSY_001875, PHSY_002227, PHSY_004706, PHSY_005561, PHSY_006156, PHSY_003221, PHSY_006938, PHSY_007280
Pyruvate dehydrogenase complex: PHSY_000846, PHSY_001875, PHSY_006156, PHSY_003221, PHSY_006938
Mixed, incl. Lactate dehydrogenase activity, and Pyruvate kinase-like domain superfamily: PHSY_000387, PHSY_002033, PHSY_002454, PHSY_002494, PHSY_003253, PHSY_000245, PHSY_003707, PHSY_000768, PHSY_004277, PHSY_004356, PHSY_004738, PHSY_004803, PHSY_004792, PHSY_002112, PHSY_005925, PHSY_006346, PHSY_007414, PHSY_004514, PHSY_004785, PHSY_006682
Mixed, incl. Lactate dehydrogenase activity, and FAD binding domain: PHSY_002033, PHSY_002454, PHSY_002494, PHSY_003253, PHSY_004277, PHSY_004356, PHSY_004803, PHSY_004792, PHSY_002112, PHSY_005925, PHSY_006346, PHSY_004514
Mixed, incl. Lactate dehydrogenase activity, and ATP-grasp domain: PHSY_004277, PHSY_004356, PHSY_004803, PHSY_004792, PHSY_005925, PHSY_006346, PHSY_004514
Mostly uncharacterized, incl. NodB homology domain, and Leucine-rich repeats, outliers: PHSY_000063, PHSY_000090, PHSY_000375, PHSY_000372, PHSY_000492, PHSY_000435, PHSY_000830, PHSY_000882, PHSY_000936, PHSY_001077, PHSY_001453, PHSY_002234, PHSY_002331, PHSY_002345, PHSY_002587, PHSY_002853, PHSY_002971, PHSY_003114, PHSY_003309, PHSY_003240, PHSY_003364, PHSY_000144, PHSY_003526, PHSY_000265, PHSY_003682, PHSY_003983, PHSY_003981, PHSY_000753, PHSY_004079, PHSY_004094, PHSY_004266, PHSY_004204, PHSY_004229, PHSY_004443, PHSY_001270, PHSY_004702, PHSY_004616, PHSY_004827, PHSY_005149, PHSY_005397, PHSY_005414, PHSY_005547, PHSY_005790, PHSY_005847, PHSY_006043, PHSY_006286, PHSY_006331, PHSY_006568, PHSY_006675, PHSY_006702, PHSY_006746, PHSY_007100, PHSY_007434, PHSY_004960, PHSY_006385, PHSY_007102
Mixed, incl. Glyoxylate cycle, and Glyoxylate reductase activity: PHSY_000387, PHSY_000245, PHSY_003707, PHSY_000768, PHSY_007414, PHSY_004785, PHSY_006682
